Pathway: Fructose and mannose metabolism - Aliisedimentitalea scapharcae
KEGG pathway asca00051
Organism: Aliisedimentitalea scapharcae (Prokaryotes > Bacteria > Alphaproteobacteria > Aliisedimentitalea)
Derived from the reference map by orthology, which does not show that the pathway is active here.
Class: Metabolism > Carbohydrate metabolism

GDP-L-Fuc biosynthesis, GDP-Man => GDP-L-Fuc (module M01016, complete in this genome):
1) GDP-mannose => GDP-4-dehydro-6-deoxy-D-mannose. GDP-mannose <=> GDP-4-dehydro-6-deoxy-D-mannose + H2O (R00888, EC 4.2.1.47). Catalysed by GDPmannose 4,6-dehydratase: gmd (QEZ52_03960).
2) GDP-4-dehydro-6-deoxy-D-mannose => GDP-L-fucose. GDP-L-fucose + NADP+ <=> GDP-4-dehydro-6-deoxy-D-mannose + NADPH + H+ (R05692, EC 1.1.1.271). Catalysed by GDP-L-fucose synthase: QEZ52_03965.

Further reactions:
D-Mannose 6-phosphate <=> D-Mannose 1-phosphate (R01818, EC 5.4.2.8). Catalysed by phosphomannomutase / phosphoglucomutase: QEZ52_08545.
D-Fructose => D-Fructose 6-phosphate. ATP + D-Fructose <=> ADP + D-Fructose 6-phosphate (R00760, EC 2.7.1.4). Catalysed by fructokinase: QEZ52_07415.
D-Fructose 1,6-bisphosphate => D-Fructose 6-phosphate. D-Fructose 1,6-bisphosphate + H2O <=> D-Fructose 6-phosphate + Orthophosphate (R00762, EC 3.1.3.11). Catalysed by fructose-1,6-bisphosphatase II / sedoheptulose-1,7-bisphosphatase: glpX (QEZ52_13375).
D-Fructose 1,6-bisphosphate <=> D-Glyceraldehyde 3-phosphate. D-Fructose 1,6-bisphosphate <=> Glycerone phosphate + D-Glyceraldehyde 3-phosphate (R01068, EC 4.1.2.13). Catalysed by fructose-bisphosphate aldolase, class I: QEZ52_13555.
D-Glyceraldehyde 3-phosphate <=> Glycerone phosphate (R01015, EC 5.3.1.1). Catalysed by triosephosphate isomerase (TIM): tpiA (QEZ52_14050).
D-Fructose 1-phosphate <=> Glycerone phosphate + D-Glyceraldehyde (R02568, EC 4.1.2.13). Catalysed by fructose-bisphosphate aldolase, class I: QEZ52_13555.
D-Mannose => D-Mannose 6-phosphate. Protein N(pi)-phospho-L-histidine + D-Mannose <=> Protein histidine + D-Mannose 6-phosphate (R02630, EC 2.7.1.191). Catalysed by mannose PTS system EIIA component: QEZ52_03505.
alpha-D-Glucose <=> D-Fructose (R00878, EC 5.3.1.5). Catalysed by xylose isomerase: xylA (QEZ52_16655).
Mannitol <=> D-Fructose. Mannitol + NAD+ <=> D-Fructose + NADH + H+ (R00868, EC 1.1.1.67). Catalysed by mannitol 2-dehydrogenase: QEZ52_07420.

Modules complete in this genome:
GDP-L-Fuc biosynthesis, GDP-Man => GDP-L-Fuc (M01016)
